Pathway: Carbon fixation pathways in prokaryotes - Pseudomonas amygdali
KEGG pathway pamg00720
Organism: Pseudomonas amygdali (Prokaryotes > Bacteria > other Gammaproteobacteria > Pseudomonas)
Derived from the reference map by orthology, which does not show that the pathway is active here.
Class: Metabolism > Energy metabolism

[Reductive citrate cycle (Arnon-Buchanan cycle) (module M00173, partly present)]
1. Acetyl-CoA => Pyruvate. Reaction R01196 or R10866. No gene is listed for this step.
2. Pyruvate => Phosphoenolpyruvate. ATP + Pyruvate + H2O <=> AMP + Phosphoenolpyruvate + Orthophosphate (R00199, EC 2.7.9.2). Catalysed by pyruvate, water dikinase: BKM19_013100.
3. Phosphoenolpyruvate => Oxaloacetate. Orthophosphate + Oxaloacetate <=> H2O + Phosphoenolpyruvate + CO2 (R00345, EC 4.1.1.31). Catalysed by phosphoenolpyruvate carboxylase: BKM19_009560.
Alternative to steps 2-3: Pyruvate => Oxaloacetate. ATP + Pyruvate + HCO3- <=> ADP + Orthophosphate + Oxaloacetate (R00344, EC 6.4.1.1). Catalysed by pyruvate carboxylase subunit A: BKM19_029275; pyruvate carboxylase subunit B: oadA (BKM19_029270).
4. Oxaloacetate => (S)-Malate. Reaction R00342. No gene is listed for this step.
5. (S)-Malate <=> Fumarate. (S)-Malate <=> Fumarate + H2O (R01082, EC 4.2.1.2). Catalysed by fumarate hydratase, class I: BKM19_023855; fumarate hydratase, class II: aspA (BKM19_024445), BKM19_021840.
6. Fumarate <=> Succinate. Quinone + Succinate <=> Hydroquinone + Fumarate (R02164, EC 1.3.5.1). Catalysed by succinate dehydrogenase flavoprotein subunit: BKM19_012650; succinate dehydrogenase iron-sulfur subunit: sdhB (BKM19_012655); succinate dehydrogenase cytochrome b subunit: sdhC (BKM19_012640); succinate dehydrogenase membrane anchor subunit: sdhD (BKM19_012645).
7. Succinate => Succinyl-CoA. ATP + Succinate + CoA <=> ADP + Orthophosphate + Succinyl-CoA (R00405, EC 6.2.1.5). Catalysed by succinyl-CoA synthetase alpha subunit: BKM19_012680; succinyl-CoA synthetase beta subunit: BKM19_012675.
8. Succinyl-CoA => 2-Oxoglutarate. Reaction R01197. No gene is listed for this step.
9. 2-Oxoglutarate => Isocitrate. Isocitrate + NADP+ <=> 2-Oxoglutarate + CO2 + NADPH + H+ (R00267, EC 1.1.1.42). Catalysed by isocitrate dehydrogenase: BKM19_018700.
10. Isocitrate => cis-Aconitate. Isocitrate <=> cis-Aconitate + H2O (R01900, EC 4.2.1.3). Catalysed by aconitate hydratase 2 / 2-methylisocitrate dehydratase: acnB (BKM19_021255).
11. cis-Aconitate => Citrate. Citrate <=> cis-Aconitate + H2O (R01325, EC 4.2.1.3). Catalysed by aconitate hydratase 2 / 2-methylisocitrate dehydratase: acnB.
12. Citrate => (3S)-Citryl-CoA. Reaction R01322. No gene is listed for this step.
13. (3S)-Citryl-CoA => Oxaloacetate + Acetyl-CoA. Reaction R00354. No gene is listed for this step.

[Further reactions]
Acetyl-CoA => Malonyl-CoA. ATP + Acetyl-CoA + HCO3- <=> ADP + Orthophosphate + Malonyl-CoA (R00742, EC 6.4.1.2). Catalysed by acetyl-CoA carboxylase, biotin carboxylase subunit: accC (BKM19_016330), accC (BKM19_025785); acetyl-CoA carboxylase carboxyl transferase subunit alpha: BKM19_009760; acetyl-CoA carboxylase carboxyl transferase subunit beta: BKM19_010805; acetyl-CoA carboxylase biotin carboxyl carrier protein: BKM19_016335, BKM19_025780, BKM19_016315.
Acetoacetyl-CoA => Acetyl-CoA. 2 Acetyl-CoA <=> CoA + Acetoacetyl-CoA (R00238, EC 2.3.1.9). Catalysed by acetyl-CoA C-acetyltransferase: BKM19_004895, BKM19_017780, BKM19_016440, BKM19_006635.
10-Formyltetrahydrofolate => 5,10-Methenyltetrahydrofolate. 5,10-Methenyltetrahydrofolate + H2O <=> 10-Formyltetrahydrofolate + H+ (R01655, EC 3.5.4.9). Catalysed by methylenetetrahydrofolate dehydrogenase (NADP+) / methenyltetrahydrofolate cyclohydrolase: BKM19_013925, BKM19_010960.
5,10-Methenyltetrahydrofolate => 5,10-Methylenetetrahydrofolate. 5,10-Methylenetetrahydrofolate + NADP+ <=> 5,10-Methenyltetrahydrofolate + NADPH (R01220, EC 1.5.1.5). Catalysed by methylenetetrahydrofolate dehydrogenase (NADP+) / methenyltetrahydrofolate cyclohydrolase: BKM19_013925, BKM19_010960.
5,10-Methylenetetrahydrofolate => 5-Methyltetrahydrofolate. 5-Methyltetrahydrofolate + NAD+ <=> 5,10-Methylenetetrahydrofolate + NADH + H+ (R07168, EC 1.5.1.54). Catalysed by methylenetetrahydrofolate reductase (NADH): metF (BKM19_003880).
Acetyl-CoA <=> Acetyl phosphate. Acetyl-CoA + Orthophosphate <=> CoA + Acetyl phosphate (R00230, EC 2.3.1.8). Catalysed by phosphate acetyltransferase: BKM19_007745.
Acetate => Acetyl-CoA. ATP + Acetate + CoA <=> AMP + Diphosphate + Acetyl-CoA (R00235, EC 6.2.1.1). Catalysed by acetyl-CoA synthetase: acs (BKM19_021110).
